Pathway: Fructose and mannose metabolism - Alistipes indistinctus
KEGG pathway ait00051
Organism: Alistipes indistinctus (Prokaryotes > Bacteria > Bacteroidota > Alistipes)
Genes are placed on KEGG's reference pathway by orthology. The organism may not use every step.
Class: Metabolism > Carbohydrate metabolism

GDP-Man biosynthesis, Fru-6P => GDP-Man (module M01000, complete in this genome)
1. D-Fructose 6-phosphate <=> D-Mannose 6-phosphate. D-Mannose 6-phosphate <=> D-Fructose 6-phosphate (R00772, EC 5.3.1.8). Catalysed by mannose-6-phosphate isomerase: AI2BBH_11290.
2. D-Mannose 6-phosphate <=> D-Mannose 1-phosphate (R01818, EC 5.4.2.8). Catalysed by phosphomannomutase: AI2BBH_01050.
3. D-Mannose 1-phosphate => GDP-mannose. GTP + D-Mannose 1-phosphate <=> Diphosphate + GDP-mannose (R00885, EC 2.7.7.13). Catalysed by mannose-1-phosphate guanylyltransferase: AI2BBH_02440.

Further reactions
- D-Fructose => D-Fructose 6-phosphate. ATP + D-Fructose <=> ADP + D-Fructose 6-phosphate (R00760, EC 2.7.1.4). Catalysed by fructokinase: AI2BBH_11140.
- D-Fructose 6-phosphate => D-Fructose 1,6-bisphosphate. ATP + D-Fructose 6-phosphate <=> ADP + D-Fructose 1,6-bisphosphate (R00756, EC 2.7.1.11). Catalysed by 6-phosphofructokinase 1: pfkA2 (AI2BBH_18010); ATP-dependent phosphofructokinase / diphosphate-dependent phosphofructokinase: pfp (AI2BBH_20860).
- D-Fructose 6-phosphate <=> D-Fructose 1,6-bisphosphate. Diphosphate + D-Fructose 6-phosphate <=> Orthophosphate + D-Fructose 1,6-bisphosphate (R00764, EC 2.7.1.90). Catalysed by ATP-dependent phosphofructokinase / diphosphate-dependent phosphofructokinase: pfp.
- D-Fructose 1,6-bisphosphate <=> D-Glyceraldehyde 3-phosphate. D-Fructose 1,6-bisphosphate <=> Glycerone phosphate + D-Glyceraldehyde 3-phosphate (R01068, EC 4.1.2.13). Catalysed by fructose-bisphosphate aldolase, class II: AI2BBH_05430, fbaA (AI2BBH_20850).
- D-Glyceraldehyde 3-phosphate <=> Glycerone phosphate (R01015, EC 5.3.1.1). Catalysed by triosephosphate isomerase (TIM): tpiA (AI2BBH_19000).
- D-Fructose 1-phosphate <=> Glycerone phosphate + D-Glyceraldehyde (R02568, EC 4.1.2.13). Catalysed by fructose-bisphosphate aldolase, class II: AI2BBH_05430, fbaA.
- L-Rhamnose <=> L-Rhamnulose (R02437, EC 5.3.1.14). Catalysed by L-rhamnose isomerase: rhaA (AI2BBH_15770).
- L-Rhamnulose => L-Rhamnulose 1-phosphate. ATP + L-Rhamnulose <=> ADP + L-Rhamnulose 1-phosphate (R03014, EC 2.7.1.5). Catalysed by rhamnulokinase: rhaB (AI2BBH_15760).
- alpha-D-Glucose <=> D-Fructose (R00878, EC 5.3.1.5). Catalysed by xylose isomerase: xylA (AI2BBH_15990).
- Sorbitol 6-phosphate <=> Sorbose 1-phosphate. Sorbitol 6-phosphate + NADP+ <=> Sorbose 1-phosphate + NADPH + H+ (R03234, EC 1.1.1.-). Catalysed by L-sorbose 1-phosphate reductase: AI2BBH_15820.
- L-Fucose <=> L-Fuculose (R03163, EC 5.3.1.25, 5.3.1.3). Catalysed by L-fucose/D-arabinose isomerase: fucI (AI2BBH_05160).
- L-Fuculose 1-phosphate => (S)-Lactaldehyde + Glycerone phosphate. L-Fuculose 1-phosphate <=> Glycerone phosphate + (S)-Lactaldehyde (R02262, EC 4.1.2.17). Catalysed by L-fuculose-phosphate aldolase: fucA (AI2BBH_15810).
- D-Allose 6-phosphate <=> D-Allulose 6-phosphate (R09030, EC 5.3.1.6). Catalysed by ribose 5-phosphate isomerase B: AI2BBH_03650.

Modules complete in this genome
- GDP-Man biosynthesis, Fru-6P => GDP-Man (M01000)
